Nutrient uptake > metal homeostasis > iron > chelation-based strategy uptake > phytosiderophore biosynthesis
Salvia bowleyana, MapMan bin assignment (PLAZA 5.0)

Identifier: 25.4.2.2.1
Parent bin: Nutrient uptake > metal homeostasis > iron > chelation-based strategy uptake
Child terms with annotated genes: Nutrient uptake > metal homeostasis > iron > chelation-based strategy uptake > phytosiderophore biosynthesis > nicotianamine synthase (2)

Nutrient uptake > metal homeostasis > iron > chelation-based strategy uptake > phytosiderophore biosynthesis > nicotianamine synthase (2):
SalBow7G2709, SalBow7G4727
